FMN biosynthesis in Lysinibacillus macroides

Class: Cofactor biosynthesis. Proteins placed by automatic annotation (unreviewed entries).

Sub-pathway: FMN from riboflavin (ATP route)
Step 1 of 1: riboflavin kinase (EC 2.7.1.26); FAD synthase (EC 2.7.7.2). Genes: ADM90_05155 (A0A0M9DLP7)
  riboflavin + ATP = FMN + ADP + H(+) [RHEA:14357]
  FMN + ATP + H(+) = FAD + diphosphate [RHEA:17237]
